One subsystem of EMBL GEMs Allofrancisella guangzhouensis 08HL01032, a genome-scale metabolic model of Allofrancisella guangzhouensis 08HL01032: 9 reactions and 2 genes.
The model file names no subsystems; reactions are grouped by the subsystem or pathway that their identifiers have in BiGG, VMH, KEGG or MetaCyc, so a group may be only a fragment of its pathway.

reaction | equation | compartment | EC | gene rule | PMID
Palmitoyl CoA desaturase  n C160CoA   n C161CoA | H+ + Nicotinamide adenine dinucleotide phosphate - reduced + O2 + Palmitoyl-CoA (n-C16:0CoA) -> 2 H2O + Hexadecenoyl-CoA (n-C16:1CoA) + Nicotinamide adenine dinucleotide phosphate | cytosol | 1.14.19.1 | WP_039123825.1 | -
Stearoyl CoA desaturase  n C180CoA   n C181CoA | H+ + Nicotinamide adenine dinucleotide phosphate - reduced + O2 + Stearoyl-CoA (n-C18:0CoA) -> 2 H2O + Nicotinamide adenine dinucleotide phosphate + Octadecenoyl-CoA (n-C18:1CoA) | cytosol | 1.14.19.1 | WP_039123825.1 | -
FAO10 | ATP + 9 Coenzyme A + 7 Flavin adenine dinucleotide oxidized + 8 H2O + 8 Nicotinamide adenine dinucleotide + Octadecenoate (n-C18:1) -> 9 Acetyl-CoA + AMP + 7 Flavin adenine dinucleotide reduced + 8 H+ + 8 Nicotinamide adenine dinucleotide - reduced + Diphosphate | cytosol | - | - | -
Fatty acid synthase  n C80   lumped reaction | Acetyl-CoA + 8 H+ + 3 Malonyl-CoA + 6 Nicotinamide adenine dinucleotide phosphate - reduced -> 3 CO2 + 4 Coenzyme A + 2 H2O + 6 Nicotinamide adenine dinucleotide phosphate + Octanoate (n-C8:0) | cytosol | 2.3.1.85 | - | -
Fatty acid synthase  n C100 | 3 H+ + Malonyl-CoA + 2 Nicotinamide adenine dinucleotide phosphate - reduced + Octanoate (n-C8:0) -> CO2 + Coenzyme A + Decanoate (n-C10:0) + H2O + 2 Nicotinamide adenine dinucleotide phosphate | cytosol | 2.3.1.85 | - | -
Malonyl-CoA Decarboxylase cytoplasmic | H+ + Malonyl-CoA -> Acetyl-CoA + CO2 | cytosol | 4.1.1.9 | WP_039123456.1 | -
PLIPA1E160 | H2O + Phosphatidylethanolamine (dihexadecanoyl, n-C16:0) -> 2-Acyl-sn-glycero-3-phosphoethanolamine (n-C16:0) + H+ + Hexadecanoate (n-C16:0) | cytosol | 3.1.1.32 | - | -
PLIPA1E180 | H2O + Phosphatidylethanolamine (dioctadecanoyl, n-C18:0) -> 2-Acyl-sn-glycero-3-phosphoethanolamine (n-C18:0) + H+ + Octadecanoate (n-C18:0) | cytosol | 3.1.1.32 | - | -
Fatty acid oxidation (octadecanoate) | ATP + 9 Coenzyme A + 8 Flavin adenine dinucleotide oxidized + 8 H2O + 8 Nicotinamide adenine dinucleotide + Octadecanoate (n-C18:0) -> 9 Acetyl-CoA + AMP + 8 Flavin adenine dinucleotide reduced + 8 H+ + 8 Nicotinamide adenine dinucleotide - reduced + Diphosphate | cytosol | - | - | -

Genes: WP_039123825.1, WP_039123456.1

Subsystem: Fatty Acid Metabolism